Organism: Physcomitrium patens
Source: MapMan bin assignment (PLAZA 5.0)

Genes assigned to this bin (4):
LOC112292433 LOC112295394 LOC112284139 LOC112291028

MapMan bin: Cell wall organisation > cutin and suberin > cutin polyester biosynthesis > lysophospholipase (BDG)
Identifier: 21.9.5.1
Parent bin: Cell wall organisation > cutin and suberin > cutin polyester biosynthesis
